# Biotin metabolism - Streptomyces roseicoloratus
KEGG pathway sroc00780
Organism: Streptomyces roseicoloratus (Prokaryotes > Bacteria > Actinomycetota > Streptomyces)
Derived from the reference map by orthology, which does not show that the pathway is active here.
Class: Metabolism > Metabolism of cofactors and vitamins

[Biotin biosynthesis, pimeloyl-ACP/CoA => biotin (module M00123, partly present)]
1. Pimeloyl-[acyl-carrier protein] => 8-Amino-7-oxononanoate. Pimeloyl-[acyl-carrier protein] + L-Alanine <=> 8-Amino-7-oxononanoate + Acyl-carrier protein + CO2 (R10124, EC 2.3.1.47). Catalysed by 8-amino-7-oxononanoate synthase: RGF97_29725.
2. New starting compound: Pimeloyl-CoA => 8-Amino-7-oxononanoate. Pimeloyl-CoA + L-Alanine <=> 8-Amino-7-oxononanoate + CoA + CO2 (R03210, EC 2.3.1.47). Catalysed by 8-amino-7-oxononanoate synthase: RGF97_29725.
3. 8-Amino-7-oxononanoate => 7,8-Diaminononanoate. Reaction R03231. No gene is listed for this step.
4. 7,8-Diaminononanoate => Dethiobiotin. Reaction R03182. No gene is listed for this step.
5. Dethiobiotin => Biotin. Dethiobiotin + Sulfur donor + 2 S-Adenosyl-L-methionine + 2 e- + 2 H+ <=> Biotin + 2 L-Methionine + 2 5'-Deoxyadenosine (R01078, EC 2.8.1.6). Catalysed by biotin synthase: bioB (RGF97_29720).

[Further reactions]
Malonyl-[acp] methyl ester => 3-Ketoglutaryl-[acp] methyl ester. Malonyl-[acp] methyl ester + Malonyl-[acyl-carrier protein] <=> 3-Ketoglutaryl-[acp] methyl ester + CO2 + Acyl-carrier protein (R10115, EC 2.3.1.179). Catalysed by 3-oxoacyl-[acyl-carrier-protein] synthase II: fabF (RGF97_23800).
3-Ketoglutaryl-[acp] methyl ester => 3-Hydroxyglutaryl-[acp] methyl ester. 3-Ketoglutaryl-[acp] methyl ester + NADPH + H+ <=> 3-Hydroxyglutaryl-[acp] methyl ester + NADP+ (R10116, EC 1.1.1.100). Catalysed by 3-oxoacyl-[acyl-carrier protein] reductase: RGF97_03355, RGF97_04700, RGF97_06475, RGF97_07515, RGF97_19485, fabG (RGF97_26945), fabG (RGF97_29410).
Glutaryl-[acp] methyl ester => 3-Ketopimeloyl-[acp] methyl ester. Glutaryl-[acp] methyl ester + Malonyl-[acyl-carrier protein] <=> 3-Ketopimeloyl-[acp] methyl ester + CO2 + Acyl-carrier protein (R10119, EC 2.3.1.179). Catalysed by 3-oxoacyl-[acyl-carrier-protein] synthase II: fabF.
3-Ketopimeloyl-[acp] methyl ester => 3-Hydroxypimeloyl-[acp] methyl ester. 3-Ketopimeloyl-[acp] methyl ester + NADPH + H+ <=> 3-Hydroxypimeloyl-[acp] methyl ester + NADP+ (R10120, EC 1.1.1.100). Catalysed by 3-oxoacyl-[acyl-carrier protein] reductase: RGF97_03355, RGF97_04700, RGF97_06475, RGF97_07515, RGF97_19485, fabG.
Biotin => Biotinyl-5'-AMP. ATP + Biotin <=> Diphosphate + Biotinyl-5'-AMP (R01074, EC 6.3.4.15). Catalysed by BirA family transcriptional regulator, biotin operon repressor / biotin---[acetyl-CoA-carboxylase] ligase: RGF97_11575.
Biotinyl-5'-AMP => Holo-[carboxylase]. Biotinyl-5'-AMP + Apo-[carboxylase] <=> AMP + Holo-[carboxylase] (R05145, EC 6.3.4.15). Catalysed by BirA family transcriptional regulator, biotin operon repressor / biotin---[acetyl-CoA-carboxylase] ligase: RGF97_11575.
